Target: Ncoa4
Organism: Mus musculus (translated from human by orthology)
Identifier: E9PWU9

Regulation collected from pathway and interaction resources:
1. Signalling regulators without a cited paper, each activates Ncoa4: Akt1, Mapk8, Prkaca [Wang]
2. Hif1a (Hypoxia-inducible factor 1-alpha) regulates transcription of Ncoa4 [HTRIdb; PMID 19828020]
3. Binding partners, no direction known: Atxn2 [HPRD, SPIKE; PMID 16713569]; Fth1 [HINT, IntAct, KEGG; PMID 26436293, 33961781, 35271311, 25327288]; Gtf2b [HPRD, SPIKE; PMID 9892017, 16713569]; Kat2b [HPRD, SPIKE; PMID 9892017, 16713569]; Rnf14 [HPRD, SPIKE; PMID 10085091, 16713569]; Rxra [HPRD, Lit-BM-17, MPPI, SPIKE; PMID 10347167, 16713569]